Starch and sucrose metabolism - Polynucleobacter necessarius
KEGG pathway pne00500
Organism: Polynucleobacter necessarius (Prokaryotes > Bacteria > Betaproteobacteria > Polynucleobacter)
Projected from a reference pathway through KEGG orthologs, so not all of it need apply to this organism.
Only part of this genome's gene assignments is listed here.
Class: Metabolism > Carbohydrate metabolism

## Reactions
  D-Glucose 1-phosphate => UDP-glucose. UTP + D-Glucose 1-phosphate <=> Diphosphate + UDP-glucose (R00289, EC 2.7.7.9). Catalysed by UTP--glucose-1-phosphate uridylyltransferase: Pnec_1435.
  D-Glucose 1-phosphate <=> D-Glucose 6-phosphate (R08639, EC 5.4.2.2). Catalysed by phosphomannomutase / phosphoglucomutase: Pnec_0781.
  D-Glucose 1-phosphate => CDP-glucose. CTP + D-Glucose 1-phosphate <=> Diphosphate + CDP-glucose (R00956, EC 2.7.7.33). Catalysed by glucose-1-phosphate cytidylyltransferase: Pnec_0331.
  D-Glucose 6-phosphate <=> D-Fructose 6-phosphate (R00771, EC 5.3.1.9). Catalysed by glucose-6-phosphate isomerase: Pnec_0782.
